Pathway: Peptidoglycan biosynthesis - Oxalobacter aliiformigenes
KEGG pathway oal00550
Organism: Oxalobacter aliiformigenes (Prokaryotes > Bacteria > Betaproteobacteria > Oxalobacter)
The steps and any description are KEGG's general ones. This genome's genes are matched to them by orthology.
Class: Metabolism > Glycan biosynthesis and metabolism

Reactions:
- UDP-N-acetyl-alpha-D-glucosamine => UDP-N-acetyl-3-(1-carboxyvinyl)-D-glucosamine. Phosphoenolpyruvate + UDP-N-acetyl-alpha-D-glucosamine <=> UDP-N-acetyl-3-(1-carboxyvinyl)-D-glucosamine + Orthophosphate (R00660, EC 2.5.1.7). Catalysed by UDP-N-acetylglucosamine 1-carboxyvinyltransferase: murA (NB647_00650).
- UDP-N-acetyl-3-(1-carboxyvinyl)-D-glucosamine => UDP-N-acetylmuramate. UDP-N-acetylmuramate + NAD+ <=> UDP-N-acetyl-3-(1-carboxyvinyl)-D-glucosamine + NADH + H+ (R03191, EC 1.3.1.98). Catalysed by UDP-N-acetylmuramate dehydrogenase: murB (NB647_01745).
- UDP-N-acetylmuramate => UDP-N-acetylmuramoyl-L-alanine. ATP + UDP-N-acetylmuramate + L-Alanine <=> ADP + Orthophosphate + UDP-N-acetylmuramoyl-L-alanine (R03193, EC 6.3.2.8). Catalysed by UDP-N-acetylmuramate--alanine ligase: murC (NB647_01870).
- UDP-N-acetylmuramoyl-L-alanine => UDP-N-acetylmuramoyl-L-alanyl-D-glutamate. ATP + UDP-N-acetylmuramoyl-L-alanine + D-Glutamate <=> ADP + Orthophosphate + UDP-N-acetylmuramoyl-L-alanyl-D-glutamate (R02783, EC 6.3.2.9). Catalysed by UDP-N-acetylmuramoylalanine--D-glutamate ligase: murD (NB647_01855).
- UDP-N-acetylmuramoyl-L-alanyl-gamma-D-glutamyl-L-lysine + D-Alanyl-D-alanine => UDPMurNAc(oyl-L-Ala-D-gamma-Glu-L-Lys-D-Ala-D-Ala). ATP + UDP-N-acetylmuramoyl-L-alanyl-gamma-D-glutamyl-L-lysine + D-Alanyl-D-alanine <=> ADP + Orthophosphate + UDPMurNAc(oyl-L-Ala-D-gamma-Glu-L-Lys-D-Ala-D-Ala) (R04573, EC 6.3.2.10). Catalysed by UDP-N-acetylmuramoyl-tripeptide--D-alanyl-D-alanine ligase: murF (NB647_01845).
- UDPMurNAc(oyl-L-Ala-D-gamma-Glu-L-Lys-D-Ala-D-Ala) + di-trans,poly-cis-Undecaprenyl phosphate => MurAc(oyl-L-Ala-D-gamma-Glu-L-Lys-D-Ala-D-Ala)-diphospho-undecaprenol. UDPMurNAc(oyl-L-Ala-D-gamma-Glu-L-Lys-D-Ala-D-Ala) + di-trans,poly-cis-Undecaprenyl phosphate <=> UMP + MurAc(oyl-L-Ala-D-gamma-Glu-L-Lys-D-Ala-D-Ala)-diphospho-undecaprenol (R05629, EC 2.7.8.13). Catalysed by phospho-N-acetylmuramoyl-pentapeptide-transferase: mraY (NB647_01850).
- MurAc(oyl-L-Ala-D-gamma-Glu-L-Lys-D-Ala-D-Ala)-diphospho-undecaprenol => Undecaprenyl-diphospho-N-acetylmuramoyl-(N-acetylglucosamine)-L-alanyl-gamma-D-glutamyl-L-lysyl-D-alanyl-D-alanine. MurAc(oyl-L-Ala-D-gamma-Glu-L-Lys-D-Ala-D-Ala)-diphospho-undecaprenol + UDP-N-acetyl-alpha-D-glucosamine <=> Undecaprenyl-diphospho-N-acetylmuramoyl-(N-acetylglucosamine)-L-alanyl-gamma-D-glutamyl-L-lysyl-D-alanyl-D-alanine + UDP (R05662, EC 2.4.1.227). Catalysed by UDP-N-acetylglucosamine--N-acetylmuramyl-(pentapeptide) pyrophosphoryl-undecaprenol N-acetylglucosamine transferase: murG (NB647_01865).
- UDP-N-acetylmuramoyl-L-alanyl-D-glutamate => UDP-N-acetylmuramoyl-L-alanyl-gamma-D-glutamyl-meso-2,6-diaminopimelate. ATP + UDP-N-acetylmuramoyl-L-alanyl-D-glutamate + meso-2,6-Diaminoheptanedioate <=> ADP + Orthophosphate + UDP-N-acetylmuramoyl-L-alanyl-gamma-D-glutamyl-meso-2,6-diaminopimelate (R02788, EC 6.3.2.13). Catalysed by UDP-N-acetylmuramoyl-L-alanyl-D-glutamate--2,6-diaminopimelate ligase: NB647_01840.
- UDP-N-acetylmuramoyl-L-alanyl-gamma-D-glutamyl-meso-2,6-diaminopimelate + D-Alanyl-D-alanine => UDP-N-acetylmuramoyl-L-alanyl-D-glutamyl-6-carboxy-L-lysyl-D-alanyl-D-alanine. ATP + UDP-N-acetylmuramoyl-L-alanyl-gamma-D-glutamyl-meso-2,6-diaminopimelate + D-Alanyl-D-alanine <=> ADP + Orthophosphate + UDP-N-acetylmuramoyl-L-alanyl-D-glutamyl-6-carboxy-L-lysyl-D-alanyl-D-alanine (R04617, EC 6.3.2.10). Catalysed by UDP-N-acetylmuramoyl-tripeptide--D-alanyl-D-alanine ligase: murF.
- UDP-N-acetylmuramoyl-L-alanyl-D-glutamyl-6-carboxy-L-lysyl-D-alanyl-D-alanine + di-trans,poly-cis-Undecaprenyl phosphate => Undecaprenyl-diphospho-N-acetylmuramoyl-L-alanyl-D-glutamyl-meso-2,6-diaminopimeloyl-D-alanyl-D-alanine. UDP-N-acetylmuramoyl-L-alanyl-D-glutamyl-6-carboxy-L-lysyl-D-alanyl-D-alanine + di-trans,poly-cis-Undecaprenyl phosphate <=> UMP + Undecaprenyl-diphospho-N-acetylmuramoyl-L-alanyl-D-glutamyl-meso-2,6-diaminopimeloyl-D-alanyl-D-alanine (R05630, EC 2.7.8.13). Catalysed by phospho-N-acetylmuramoyl-pentapeptide-transferase: mraY.
- Undecaprenyl-diphospho-N-acetylmuramoyl-L-alanyl-D-glutamyl-meso-2,6-diaminopimeloyl-D-alanyl-D-alanine => Undecaprenyl-diphospho-N-acetylmuramoyl-(N-acetylglucosamine)-L-alanyl-D-glutamyl-meso-2,6-diaminopimeloyl-D-alanyl-D-alanine. Undecaprenyl-diphospho-N-acetylmuramoyl-L-alanyl-D-glutamyl-meso-2,6-diaminopimeloyl-D-alanyl-D-alanine + UDP-N-acetyl-alpha-D-glucosamine <=> Undecaprenyl-diphospho-N-acetylmuramoyl-(N-acetylglucosamine)-L-alanyl-D-glutamyl-meso-2,6-diaminopimeloyl-D-alanyl-D-alanine + UDP (R05032, EC 2.4.1.227). Catalysed by UDP-N-acetylglucosamine--N-acetylmuramyl-(pentapeptide) pyrophosphoryl-undecaprenol N-acetylglucosamine transferase: murG.
- UDP-N-acetyl-3-(1-carboxyvinyl)-D-glucosamine => UDP-N-acetylmuramate. UDP-N-acetylmuramate + NADP+ <=> UDP-N-acetyl-3-(1-carboxyvinyl)-D-glucosamine + NADPH + H+ (R03192, EC 1.3.1.98). Catalysed by UDP-N-acetylmuramate dehydrogenase: murB.
- D-Alanine <=> D-Alanyl-D-alanine. ATP + 2 D-Alanine <=> ADP + Orthophosphate + D-Alanyl-D-alanine (R01150, EC 6.3.2.4). Catalysed by D-alanine-D-alanine ligase: NB647_01875.
- trans,trans-Farnesyl diphosphate => di-trans,poly-cis-Undecaprenyl diphosphate. trans,trans-Farnesyl diphosphate + 8 Isopentenyl diphosphate <=> di-trans,poly-cis-Undecaprenyl diphosphate + 8 Diphosphate (R06447, EC 2.5.1.31). Catalysed by undecaprenyl diphosphate synthase: uppS (NB647_08620).
- di-trans,poly-cis-Undecaprenyl diphosphate => di-trans,poly-cis-Undecaprenyl phosphate. di-trans,poly-cis-Undecaprenyl diphosphate + H2O <=> di-trans,poly-cis-Undecaprenyl phosphate + Orthophosphate (R05627, EC 3.6.1.27). Catalysed by undecaprenyl-diphosphatase: NB647_09950.

Other genes on the map:
- mtgA (NB647_02295): monofunctional biosynthetic peptidoglycan transglycosylase [K03814; EC 2.4.99.28]
- NB647_10340: penicillin-binding protein 1A [K05366; EC 2.4.99.28, 3.4.16.4]
- mrdA (NB647_03555): penicillin-binding protein 2 [K05515; EC 3.4.16.4]
- NB647_01835: penicillin-binding protein 2 [K03587; EC 3.4.16.4]
- NB647_00955: D-alanyl-D-alanine carboxypeptidase [K07258; EC 3.4.16.4]
